Organism: Brassica oleracea
Source: MapMan bin assignment (PLAZA 5.0)

Genes assigned to this bin (2):
- BolC5t29426H
- BolC8t48836H

MapMan bin: Cell cycle organisation > cytokinesis > cell-plate formation > SNARE cell-plate vesicle fusion complex > Qa-SNARE component KNOLLE
Identifier: 13.4.2.3.1
Parent bin: Cell cycle organisation > cytokinesis > cell-plate formation > SNARE cell-plate vesicle fusion complex
